5-phospho-alpha-D-ribose 1-diphosphate biosynthesis in Acetobacter senegalensis

Class: Metabolic intermediate biosynthesis. Proteins placed by automatic annotation (unreviewed entries).

Sub-pathway: 5-phospho-alpha-D-ribose 1-diphosphate from D-ribose 5-phosphate (route I)
Step 1 of 1: ribose-phosphate diphosphokinase (EC 2.7.6.1). Genes: prsA (ASN_2079, A0A0U5EUF8)
  D-ribose 5-phosphate + ATP = 5-phospho-alpha-D-ribose 1-diphosphate + AMP + H(+) [RHEA:15609]
